MapMan bin: Protein biosynthesis > organelle machinery > mitochondrial ribosome > large ribosomal subunit proteome > component mtRPL14
Species: Tripterygium wilfordii
Database: MapMan bin assignment (PLAZA 5.0)
Identifier: 17.7.1.1.13
Parent bin: Protein biosynthesis > organelle machinery > mitochondrial ribosome > large ribosomal subunit proteome

Genes assigned to this bin (2):
- TWI36G1148
- TWI75G0958
